RNA biosynthesis > transcriptional activation > NF-Y transcription factor complex > NF-YC component
Chondrus crispus, MapMan bin assignment (Mercator4 X4, Ensembl Plants 39)

Identifier: 15.7.54.3
Parent bin: RNA biosynthesis > transcriptional activation > NF-Y transcription factor complex

Genes assigned to this bin (1):
- CHC_T00006861001 (hypothetical protein)
